Valine, leucine and isoleucine biosynthesis - Leisingera caerulea
KEGG pathway lcae00290
Organism: Leisingera caerulea (Prokaryotes > Bacteria > Alphaproteobacteria > Leisingera)
Genes are placed on KEGG's reference pathway by orthology. The organism may not use every step.
Class: Metabolism > Amino acid metabolism

Valine/isoleucine biosynthesis, pyruvate => valine / 2-oxobutanoate => isoleucine (module M00019, complete in this genome):
1) Pyruvate => (S)-2-Acetolactate. (S)-2-Acetolactate + CO2 <=> 2 Pyruvate (R00226, EC 2.2.1.6). Catalysed by acetolactate synthase I/II/III large subunit: K3721_20840, K3721_10460, K3721_13905, K3721_20335, K3721_06855; acetolactate synthase I/III small subunit: ilvN (K3721_10465).
2) (S)-2-Acetolactate <=> 3-Hydroxy-3-methyl-2-oxobutanoic acid (R05071, EC 1.1.1.86). Catalysed by ketol-acid reductoisomerase: ilvC (K3721_12730).
3) 3-Hydroxy-3-methyl-2-oxobutanoic acid <=> (R)-2,3-Dihydroxy-3-methylbutanoate. (R)-2,3-Dihydroxy-3-methylbutanoate + NADP+ <=> 3-Hydroxy-3-methyl-2-oxobutanoic acid + NADPH + H+ (R04440, EC 1.1.1.86). Catalysed by ketol-acid reductoisomerase: ilvC.
- Alternative to steps 2-3: (S)-2-Acetolactate => (R)-2,3-Dihydroxy-3-methylbutanoate. (R)-2,3-Dihydroxy-3-methylbutanoate + NADP+ <=> (S)-2-Acetolactate + NADPH + H+ (R04439, EC 1.1.1.86). Catalysed by ketol-acid reductoisomerase: ilvC.
4) (R)-2,3-Dihydroxy-3-methylbutanoate => 3-Methyl-2-oxobutanoic acid. (R)-2,3-Dihydroxy-3-methylbutanoate <=> 3-Methyl-2-oxobutanoic acid + H2O (R04441, EC 4.2.1.9). Catalysed by dihydroxy-acid dehydratase: ilvD (K3721_01700).
5) 3-Methyl-2-oxobutanoic acid => L-Valine. L-Valine + 2-Oxoglutarate <=> 3-Methyl-2-oxobutanoic acid + L-Glutamate (R01214, EC 2.6.1.42). Catalysed by branched-chain amino acid aminotransferase: K3721_03620, K3721_17545, K3721_18000.
6) New starting compound: 2-Oxobutanoate => (S)-2-Aceto-2-hydroxybutanoate. Pyruvate + 2-Oxobutanoate <=> (S)-2-Aceto-2-hydroxybutanoate + CO2 (R08648, EC 2.2.1.6). Catalysed by acetolactate synthase I/II/III large subunit: K3721_20840, K3721_10460, K3721_13905, K3721_20335, K3721_06855; acetolactate synthase I/III small subunit: ilvN.
7) (S)-2-Aceto-2-hydroxybutanoate <=> (R)-3-Hydroxy-3-methyl-2-oxopentanoate (R05069, EC 1.1.1.86). Catalysed by ketol-acid reductoisomerase: ilvC.
8) (R)-3-Hydroxy-3-methyl-2-oxopentanoate <=> (R)-2,3-Dihydroxy-3-methylpentanoate. (R)-2,3-Dihydroxy-3-methylpentanoate + NADP+ <=> (R)-3-Hydroxy-3-methyl-2-oxopentanoate + NADPH + H+ (R05068, EC 1.1.1.86). Catalysed by ketol-acid reductoisomerase: ilvC.
9) (R)-2,3-Dihydroxy-3-methylpentanoate => (S)-3-Methyl-2-oxopentanoic acid. (R)-2,3-Dihydroxy-3-methylpentanoate <=> (S)-3-Methyl-2-oxopentanoic acid + H2O (R05070, EC 4.2.1.9). Catalysed by dihydroxy-acid dehydratase: ilvD.
10) (S)-3-Methyl-2-oxopentanoic acid => L-Isoleucine. L-Isoleucine + 2-Oxoglutarate <=> (S)-3-Methyl-2-oxopentanoic acid + L-Glutamate (R02199, EC 2.6.1.42). Catalysed by branched-chain amino acid aminotransferase: K3721_03620, K3721_17545, K3721_18000.

Leucine biosynthesis, 2-oxoisovalerate => 2-oxoisocaproate (module M00432, complete in this genome):
1) 3-Methyl-2-oxobutanoic acid + Acetyl-CoA => alpha-Isopropylmalate. alpha-Isopropylmalate + CoA <=> Acetyl-CoA + 3-Methyl-2-oxobutanoic acid + H2O (R01213, EC 2.3.3.13). Catalysed by 2-isopropylmalate synthase: cimA (K3721_08540), K3721_15020.
2) alpha-Isopropylmalate <=> (2R,3S)-3-Isopropylmalate. alpha-Isopropylmalate <=> 2-Isopropylmaleate + H2O (R03968, EC 4.2.1.33). Catalysed by 3-isopropylmalate/(R)-2-methylmalate dehydratase large subunit: leuC (K3721_01520); 3-isopropylmalate/(R)-2-methylmalate dehydratase small subunit: leuD (K3721_01515). Then: (2R,3S)-3-Isopropylmalate <=> 2-Isopropylmaleate + H2O (R04001, EC 4.2.1.33). Catalysed by 3-isopropylmalate/(R)-2-methylmalate dehydratase large subunit: leuC; 3-isopropylmalate/(R)-2-methylmalate dehydratase small subunit: leuD.
3) (2R,3S)-3-Isopropylmalate => 4-Methyl-2-oxopentanoate. (2R,3S)-3-Isopropylmalate + NAD+ <=> (2S)-2-Isopropyl-3-oxosuccinate + NADH + H+ (R04426, EC 1.1.1.85). Catalysed by 3-isopropylmalate dehydrogenase: leuB (K3721_01500). Then: 4-Methyl-2-oxopentanoate + CO2 <=> (2S)-2-Isopropyl-3-oxosuccinate (R01652). Non-enzymatic.

Isoleucine biosynthesis, pyruvate => 2-oxobutanoate (module M00535, partly present):
1) Pyruvate => (R)-2-Methylmalate. Reaction R07399. No gene is listed for this step.
2) (R)-2-Methylmalate => 2-Methylmaleate. (R)-2-Methylmalate <=> 2-Methylmaleate + H2O (R03896, EC 4.2.1.35). Catalysed by 3-isopropylmalate/(R)-2-methylmalate dehydratase large subunit: leuC; 3-isopropylmalate/(R)-2-methylmalate dehydratase small subunit: leuD.
3) 2-Methylmaleate => D-erythro-3-Methylmalate. 2-Methylmaleate + H2O <=> D-erythro-3-Methylmalate (R03898, EC 4.2.1.35). Catalysed by 3-isopropylmalate/(R)-2-methylmalate dehydratase large subunit: leuC; 3-isopropylmalate/(R)-2-methylmalate dehydratase small subunit: leuD.
4) D-erythro-3-Methylmalate => 2-Oxobutanoate. 2-Oxobutanoate + CO2 + NADH + H+ <=> D-erythro-3-Methylmalate + NAD+ (R00994, EC 1.1.1.85). Catalysed by 3-isopropylmalate dehydrogenase: leuB.

Further reactions:
- L-Threonine => 2-Oxobutanoate. L-Threonine <=> 2-Oxobutanoate + Ammonia (R00996, EC 4.3.1.19). Catalysed by threonine dehydratase: K3721_21105, K3721_02355, ilvA (K3721_17515), K3721_18510, eutB (K3721_19435).
- 3-Methyl-2-oxobutanoic acid => L-Valine. L-Valine + H2O + NAD+ <=> 3-Methyl-2-oxobutanoic acid + Ammonia + NADH + H+ (R01434, EC 1.4.1.9). Catalysed by leucine dehydrogenase: K3721_10605.
- (S)-3-Methyl-2-oxopentanoic acid => L-Isoleucine. L-Isoleucine + NAD+ + H2O <=> (S)-3-Methyl-2-oxopentanoic acid + Ammonia + NADH + H+ (R02196, EC 1.4.1.9). Catalysed by leucine dehydrogenase: K3721_10605.
- L-Leucine <=> 4-Methyl-2-oxopentanoate. L-Leucine + H2O + NAD+ <=> 4-Methyl-2-oxopentanoate + Ammonia + NADH + H+ (R01088, EC 1.4.1.9). Catalysed by leucine dehydrogenase: K3721_10605.
- L-Leucine <=> 4-Methyl-2-oxopentanoate. L-Leucine + 2-Oxoglutarate <=> 4-Methyl-2-oxopentanoate + L-Glutamate (R01090, EC 2.6.1.42). Catalysed by branched-chain amino acid aminotransferase: K3721_03620, K3721_17545, K3721_18000.

Modules complete in this genome:
- Valine/isoleucine biosynthesis, pyruvate => valine / 2-oxobutanoate => isoleucine (M00019)
- Isoleucine biosynthesis, threonine => 2-oxobutanoate => isoleucine (M00570)
- Leucine biosynthesis, 2-oxoisovalerate => 2-oxoisocaproate (M00432)
